Reactions with no subsystem in Hydrobacter penzbergensis DSM 25353
Subsystem of EMBL GEMs Hydrobacter penzbergensis DSM 25353, a genome-scale metabolic model of Hydrobacter penzbergensis DSM 25353. It holds 18 reactions and 12 genes.

1. Alcohol dehydrogenase (propanol) (ALCD3), EC 1.1.1.202
   Nicotinamide adenine dinucleotide + 1-Propanol <-> H+ + Nicotinamide adenine dinucleotide - reduced + Propanal  (cytosol)
   Genes: WP_092725593.1

2. Arsenate reductase (thioredoxin) (ASR2), EC 1.20.4.4
   Arsenate + Reduced thioredoxin -> Arsenite + H2O + Oxidized thioredoxin  (cytosol)
   Genes: WP_092723056.1

3. Cysteine transaminase irreversible (CYSTAi), EC 2.6.1.3
   L-Glutamate + Mercaptopyruvate -> 2-Oxoglutarate + L-Cysteine  (cytosol)

4. SCYSSL (SCYSSL_1)
   2 Reduced glutathione + S-Sulfo-L-cysteine <-> L-Cysteine + Oxidized glutathione + H+ + Sulfite  (cytosol)

5. Biomass reaction (Growth)
   0.000215957 10-Formyltetrahydrofolate + 0.497466 L-Alanine + 0.000215957 S-Adenosyl-L-methionine + 0.286451 L-Arginine + 0.233442 L-Asparagine + 0.233442 L-Aspartate + 52.4155 ATP + 0.00504062 Calcium + 0.00504062 Chloride + 0.000557809 Coenzyme A + 9.68419e-05 Co2+ + 0.129292 CTP + 0.000686609 Cu2+ + 0.0886878 L-Cysteine + 0.0253397 DATP + 0.0261638 DCTP + 0.0261638 DGTP + 0.0253397 DTTP + 0.000215957 Flavin adenine dinucleotide oxidized + 0.00650293 Fe2+ + 0.00756142 Fe3+ + 0.254849 L-Glutamine + 0.254849 L-Glutamate + 0.59329 Glycine + 0.208303 GTP + 47.0666 H2O + 0.0917461 L-Histidine + 0.281354 L-Isoleucine + 0.189029 Potassium + 0.436303 L-Leucine + 0.332324 L-Lysine + 0.148832 L-Methionine + 0.00840103 Magnesium + 0.000215957 5,10-Methylenetetrahydrofolate + 0.000669178 Mn2+ + 9.68419e-05 Menaquinol 8 + 0.00177318 Nicotinamide adenine dinucleotide + 0.000432883 Nicotinamide adenine dinucleotide phosphate + 0.179414 L-Phenylalanine + 0.214074 L-Proline + 0.000215957 Pyridoxal 5'-phosphate + 0.000215957 Riboflavin + 0.208977 L-Serine + 0.004201 Sulfate + 0.000215957 5,6,7,8-Tetrahydrofolate + 0.000215957 Thiamine diphosphate + 0.245675 L-Threonine + 0.0550478 L-Tryptophan + 0.133541 L-Tyrosine + 0.0968419 Undecaprenyl-diphospho-N-acetylmuramoyl-(N-acetylglucosamine)-L-ala-D-glu-meso-2,6-diaminopimeloyl-D-ala-D-ala + 0.139553 UTP + 0.409798 L-Valine + 0.000330231 Zinc -> 52.2462 ADP + 52.2462 H+ + 52.242 Phosphate + 0.749462 Diphosphate  (cytosol)

6. Cystathionine b synthase (CYSTS_2)
   L-Homocysteine + L-Serine -> H2O + L Cystathionine  (cytosol)

7. Cystathionine g lyase (CYSTGL_1)
   H2O + L Cystathionine -> 2-Oxobutanoate + L-Cysteine + Ammonium  (cytosol)
   Genes: WP_092726246.1

8. 3 hydroxyacyl CoA dehydratase  3 hydroxydodecanoyl CoA (ECOAH5_2)
   (S)-3-Hydroxydodecanoyl-CoA <-> H2O + Trans Dodec 2 enoyl CoA  (cytosol)
   Genes: WP_092724195.1

9. NAD(P)H-flavin oxidoreductase (FLDO), EC 1.5.1.39
   Reduced FMN + Nicotinamide adenine dinucleotide phosphate -> FMN + H+ + Nicotinamide adenine dinucleotide phosphate - reduced  (cytosol)
   Genes: WP_092724345.1

10. Glutathione peroxidase (GTHPe_1)
   Oxidized glutathione + 2 H2O <-> 2 Reduced glutathione + Hydrogen peroxide  (extracellular space)
   Genes: WP_092726131.1

11. 3 hydroxyacyl CoA dehydrogenase  acetoacetyl CoA (HACD1_2)
   Acetoacetyl-CoA + H+ + Nicotinamide adenine dinucleotide - reduced <-> Nicotinamide adenine dinucleotide + S 3 Hydroxybutyryl CoA  (cytosol)
   Genes: WP_092721667.1 or WP_092723546.1

12. 3 hydroxyacyl CoA dehydratase  3 hydroxybutanoyl CoA (ECOAH1_2)
   S 3 Hydroxybutyryl CoA <-> Crotonoyl-CoA + H2O  (cytosol)
   Genes: WP_092724195.1

13. Hydroxymethylglutaryl CoA synthase (ir) (HMGCOASi), EC 2.3.3.10
   Acetoacetyl-CoA + Acetyl-CoA + H2O -> Coenzyme A + H+ + Hydroxymethylglutaryl CoA  (cytosol)

14. IMP cyclohydrolase (ICH), EC 3.5.4.10
   5-Formamido-1-(5-phospho-D-ribosyl)imidazole-4-carboxamide -> H2O + IMP  (cytosol)
   Genes: WP_092726100.1

15. Nicotinate phosphoribosyltransferase (NCTPPRT)
   Nicotinate D-ribonucleotide + Diphosphate <-> H+ + Nicotinate + 5-Phospho-alpha-D-ribose 1-diphosphate  (cytosol)

16. Phosphoglycerate kinase (PGK_1)
   3-Phospho-D-glyceroyl phosphate + ADP <-> 3-Phospho-D-glycerate + ATP  (cytosol)
   Genes: WP_092727015.1

17. Phosphoglycerate mutase (PGM_1), EC 5.4.2.12
   3-Phospho-D-glycerate <-> D-Glycerate 2-phosphate  (cytosol)
   Genes: WP_092723777.1

18. Xylose isomerase (XYLI2i), EC 5.3.1.5
   D-Fructose -> D-Glucose  (cytosol)
   Genes: WP_092722334.1